Menaquinone biosynthesis in Leifsonia xyli subsp. xyli str. CTCB07

Class: Quinol/quinone metabolism. Proteins placed by automatic annotation (unreviewed entries).

Sub-pathway: menaquinol from 1,4-dihydroxy-2-naphthoate
Step 1 of 2: 1,4-dihydroxy-2-naphthoate polyprenyltransferase (EC 2.5.1.74). Genes: menA (Lxx01460, Q6AHC5)
  an all-trans-polyprenyl diphosphate + 1,4-dihydroxy-2-naphthoate + H(+) = a 2-demethylmenaquinol + CO2 + diphosphate [RHEA:26478]
Step 2 of 2: demethylmenaquinone methyltransferase (EC 2.1.1.163). Genes: menG (Lxx01820, Q6AH98)
  a 2-demethylmenaquinol + S-adenosyl-L-methionine = a menaquinol + S-adenosyl-L-homocysteine + H(+) [RHEA:42640]

Not placed at a step:
Member: o-succinylbenzoate synthase (EC 4.2.1.113). Genes: menC (Lxx01430, Q6AHC8)
  (1R,6R)-6-hydroxy-2-succinyl-cyclohexa-2,4-diene-1-carboxylate = 2-succinylbenzoate + H2O [RHEA:10196]
Member: 1,4-dihydroxy-2-naphthoyl-CoA synthase (EC 4.1.3.36). Genes: menB (Lxx01440, Q6AHC7)
  2-succinylbenzoyl-CoA + H(+) = 1,4-dihydroxy-2-naphthoyl-CoA + H2O [RHEA:26562]
